L-homocysteine biosynthesis in Cellvibrio mixtus

Class: Amino-acid biosynthesis. Proteins placed by automatic annotation (unreviewed entries).

Sub-pathway: L-homocysteine from S-adenosyl-L-homocysteine
Step 1 of 1: adenosylhomocysteinase (EC 3.13.2.1). Genes: ahcY (CBP51_09555, A0A266QBF4)
  S-adenosyl-L-homocysteine + H2O = L-homocysteine + adenosine [RHEA:21708]
